Organism: Populus trichocarpa
Source: PlantRegMap
Method: promoter motif matches that lie in conserved elements or pass the FunTFBS conservation filter

Targets with a functional binding site (FunTFBS) (276):
Potri.001G007300, Potri.001G019800, Potri.001G021400, Potri.001G026600, Potri.001G037600, Potri.001G048300, Potri.001G053900, Potri.001G063100, Potri.001G078600, Potri.001G083400, Potri.001G083900, Potri.001G102400, Potri.001G107600, Potri.001G128700, Potri.001G129100, Potri.001G135900, Potri.001G142300, Potri.001G186500, Potri.001G188300, Potri.001G210200, Potri.001G212100, Potri.001G258300, Potri.001G288600, Potri.001G316700, Potri.001G325400,
Potri.001G367900, Potri.001G385600, Potri.001G410400, Potri.001G457000, Potri.001G457500, Potri.001G468400, Potri.002G010800, Potri.002G014400, Potri.002G023000, Potri.002G030400, Potri.002G081300, Potri.002G100700, Potri.002G112100, Potri.002G125800, Potri.002G129400, Potri.002G144900, Potri.002G158400, Potri.002G170600, Potri.002G198500, Potri.002G199600, Potri.002G224400, Potri.002G243300, Potri.002G258600, Potri.003G025800, Potri.003G042100,
Potri.003G048900, Potri.003G049000, Potri.003G050100, Potri.003G053300, Potri.003G085900, Potri.003G091900, Potri.003G092800, Potri.003G095400, Potri.003G110100, Potri.003G145700, Potri.003G175700, Potri.003G182200, Potri.003G192100, Potri.003G195300, Potri.003G196200, Potri.003G213800, Potri.003G213900, Potri.004G018000, Potri.004G046400, Potri.004G047600, Potri.004G105300, Potri.004G123900, Potri.004G158500, Potri.004G179700, Potri.004G199200,
Potri.004G217900, Potri.004G227800, Potri.004G235900, Potri.005G000400, Potri.005G007200, Potri.005G012400, Potri.005G022600, Potri.005G024400, Potri.005G039500, Potri.005G050500, Potri.005G050600, Potri.005G058000, Potri.005G060700, Potri.005G093900, Potri.005G128000, Potri.005G132500, Potri.005G132800, Potri.005G137500, Potri.005G156700, Potri.005G162600, Potri.005G162700, Potri.005G209000, Potri.005G211200, Potri.005G218700, Potri.005G221900,
Potri.005G222000, Potri.005G222100, Potri.005G223200, Potri.005G227700, Potri.005G235200, Potri.005G235700, Potri.005G235800, Potri.006G000500, Potri.006G005800, Potri.006G068700, Potri.006G078900, Potri.006G102700, Potri.006G110500, Potri.006G112500, Potri.006G117700, Potri.006G126100, Potri.006G142300, Potri.006G144900, Potri.006G184800, Potri.006G205600, Potri.006G213800, Potri.006G218000, Potri.006G231300, Potri.006G231400, Potri.006G278500,
Potri.007G000600, Potri.007G001400, Potri.007G001500, Potri.007G018700, Potri.007G020900, Potri.007G027100, Potri.007G042300, Potri.007G080500, Potri.007G086800, Potri.007G093300, Potri.007G102000, Potri.007G117900, Potri.007G126500, Potri.007G133400, Potri.007G145300, Potri.007G147000, Potri.008G000400, Potri.008G002600, Potri.008G014900, Potri.008G021300, Potri.008G031100, Potri.008G043000, Potri.008G047700, Potri.008G047900, Potri.008G056000,
Potri.008G069100, Potri.008G070000, Potri.008G118800, Potri.008G126700, Potri.008G130500, Potri.008G142200, Potri.008G166000, Potri.008G204300, Potri.008G210000, Potri.009G019800, Potri.009G029600, Potri.009G050900, Potri.009G069200, Potri.009G105700, Potri.009G117300, Potri.009G120200, Potri.009G130100, Potri.009G131900, Potri.009G170100, Potri.010G005600, Potri.010G019400, Potri.010G028200, Potri.010G034800, Potri.010G043900, Potri.010G056500,
Potri.010G068800, Potri.010G143800, Potri.010G167300, Potri.010G177600, Potri.010G202600, Potri.010G204800, Potri.010G207100, Potri.010G211400, Potri.010G212300, Potri.010G218900, Potri.010G234300, Potri.010G244700, Potri.011G011800, Potri.011G055400, Potri.011G071400, Potri.011G072000, Potri.011G079800, Potri.011G084400, Potri.011G109000, Potri.011G135200, Potri.011G163400, Potri.012G006000, Potri.012G007400, Potri.012G038500, Potri.012G044100,
Potri.012G047800, Potri.012G067700, Potri.012G071900, Potri.012G075900, Potri.012G092900, Potri.012G101200, Potri.012G115900, Potri.012G130400, Potri.013G031800, Potri.013G044500, Potri.013G085700, Potri.013G098700, Potri.013G099100, Potri.013G099900, Potri.013G108200, Potri.013G146300, Potri.013G158500, Potri.014G028900, Potri.014G062000, Potri.014G085400, Potri.014G086500, Potri.014G124800, Potri.014G130600, Potri.014G166400, Potri.014G179100,
Potri.015G004000, Potri.015G016600, Potri.015G017100, Potri.015G026400, Potri.015G038600, Potri.015G059800, Potri.015G061800, Potri.015G069900, Potri.015G080800, Potri.015G129300, Potri.015G132200, Potri.015G141800, Potri.016G006400, Potri.016G011300, Potri.016G062900, Potri.016G072500, Potri.016G088800, Potri.016G094400, Potri.016G099700, Potri.016G100200, Potri.016G103300, Potri.016G133700, Potri.017G033200, Potri.017G036600, Potri.017G074200,
Potri.017G126100, Potri.018G000700, Potri.018G002000, Potri.018G045100, Potri.018G053700, Potri.018G084000, Potri.018G101200, Potri.018G101500, Potri.018G102800, Potri.018G111400, Potri.018G152300, Potri.019G039900, Potri.019G062200, Potri.019G074600, Potri.019G074700, Potri.019G107800, Potri.019G123600, Potri.019G127700, Potri.019G127800, Potri.019G132800, Potri.T003200, Potri.T003400, Potri.T064100, Potri.T135400, Potri.T140000,
Potri.T171000

Targets with a motif in a conserved element (419):
Potri.001G217500, Potri.008G077500, Potri.011G066600, Potri.013G147400, Potri.001G023100, Potri.004G141300, Potri.006G040700, Potri.017G014500, Potri.T058200, Potri.003G095200, Potri.003G147900, Potri.008G191600, Potri.002G084700, Potri.013G140300, Potri.011G011100, Potri.009G149300, Potri.008G152800, Potri.008G103300, Potri.010G006300, Potri.001G407300, Potri.016G121600, Potri.013G139900, Potri.001G326300, Potri.009G161900, Potri.006G249100,
Potri.006G048300, Potri.012G031600, Potri.003G203100, Potri.014G181300, Potri.014G192900, Potri.011G074300, Potri.016G117200, Potri.017G037500, Potri.007G106000, Potri.003G037000, Potri.016G029600, Potri.010G184600, Potri.006G279200, Potri.009G120100, Potri.013G035900, Potri.015G142100, Potri.017G095100, Potri.008G082000, Potri.013G107400, Potri.T007000, Potri.019G080400, Potri.004G216200, Potri.002G068400, Potri.002G122600, Potri.012G110400,
Potri.002G039300, Potri.006G087800, Potri.006G083200, Potri.004G193700, Potri.018G024300, Potri.002G138500, Potri.018G032300, Potri.005G132900, Potri.009G029200, Potri.T006700, Potri.010G214900, Potri.018G081300, Potri.017G037000, Potri.006G257900, Potri.005G077000, Potri.015G027600, Potri.007G035200, Potri.003G033100, Potri.010G060300, Potri.018G129800, Potri.008G216600, Potri.008G152100, Potri.006G029100, Potri.010G125000, Potri.005G208900,
Potri.012G073800, Potri.011G074200, Potri.001G133400, Potri.014G018800, Potri.003G083800, Potri.018G066300, Potri.007G053600, Potri.015G095700, Potri.004G128600, Potri.011G108200, Potri.005G132300, Potri.006G196600, Potri.009G011800, Potri.008G005100, Potri.018G027000, Potri.008G223900, Potri.008G175100, Potri.002G254400, Potri.004G218800, Potri.013G031900, Potri.006G067900, Potri.001G374200, Potri.014G051500, Potri.018G139300, Potri.006G053100,
Potri.006G280200, Potri.010G039400, Potri.010G180200, Potri.018G048700, Potri.005G138100, Potri.003G077800, Potri.006G091600, Potri.016G111400, Potri.T139700, Potri.003G012500, Potri.010G121300, Potri.013G139500, Potri.002G104500, Potri.005G259800, Potri.008G224600, Potri.019G025700, Potri.002G044200, Potri.018G028700, Potri.016G081300, Potri.002G207200, Potri.T062400, Potri.007G070000, Potri.008G224500, Potri.T141200, Potri.012G064900,
Potri.002G068600, Potri.005G132700, Potri.007G019000, Potri.010G072900, Potri.001G096200, Potri.010G170500, Potri.014G186000, Potri.018G042200, Potri.019G052700, Potri.011G169100, Potri.017G077000, Potri.018G030000, Potri.002G222900, Potri.002G128100, Potri.017G116800, Potri.005G160200, Potri.007G137200, Potri.008G127800, Potri.011G007400, Potri.013G105600, Potri.012G033800, Potri.006G139800, Potri.009G019900, Potri.003G148900, Potri.013G107300,
Potri.006G249000, Potri.006G189900, Potri.013G113100, Potri.003G056900, Potri.019G051900, Potri.012G132800, Potri.004G108200, Potri.003G037300, Potri.018G103500, Potri.017G001100, Potri.002G105000, Potri.005G160500, Potri.008G224400, Potri.010G147700, Potri.001G013300, Potri.010G086800, Potri.010G086900, Potri.006G204200, Potri.001G131100, Potri.005G112800, Potri.007G093800, Potri.006G052500, Potri.016G073400, Potri.015G093400, Potri.017G060500,
Potri.011G069600, Potri.009G149400, Potri.008G217900, Potri.014G072700, Potri.006G271400, Potri.014G066200, Potri.007G102400, Potri.008G145600, Potri.016G015000, Potri.010G062400, Potri.004G132200, Potri.012G021900, Potri.010G054700, Potri.010G127700, Potri.011G032400, Potri.009G005900, Potri.006G130000, Potri.007G068400, Potri.007G108100, Potri.001G391100, Potri.001G001300, Potri.014G066900, Potri.008G154300, Potri.008G189700, Potri.012G074400,
Potri.008G176100, Potri.010G117800, Potri.001G456800, Potri.009G169600, Potri.014G120600, Potri.014G091200, Potri.007G132900, Potri.011G053900, Potri.002G018600, Potri.001G167800, Potri.012G142100, Potri.013G023100, Potri.012G116600, Potri.001G320500, Potri.014G193400, Potri.001G032700, Potri.006G188700, Potri.005G110300, Potri.001G177500, Potri.017G087300, Potri.006G059000, Potri.004G222100, Potri.002G164900, Potri.012G015400, Potri.001G370900,
Potri.T140900, Potri.003G122700, Potri.009G062500, Potri.006G044800, Potri.005G003400, Potri.019G035100, Potri.001G472400, Potri.004G163100, Potri.015G094000, Potri.010G075000, Potri.015G059600, Potri.009G140300, Potri.014G124200, Potri.001G052500, Potri.009G124700, Potri.003G095100, Potri.012G041200, Potri.002G166300, Potri.001G312900, Potri.015G037800, Potri.008G165700, Potri.008G110100, Potri.T098600, Potri.006G007000, Potri.001G229800,
Potri.004G149400, Potri.010G057300, Potri.001G448500, Potri.003G144000, Potri.018G083300, Potri.006G050700, Potri.T044400, Potri.015G008800, Potri.008G182900, Potri.002G137600, Potri.013G134300, Potri.015G018900, Potri.002G217800, Potri.001G106100, Potri.008G010700, Potri.009G020300, Potri.008G139000, Potri.005G049200, Potri.010G066800, Potri.014G185700, Potri.001G291200, Potri.009G093000, Potri.001G255000, Potri.019G058100, Potri.007G027000,
Potri.011G068400, Potri.006G080500, Potri.001G306100, Potri.006G090000, Potri.017G014600, Potri.001G208700, Potri.014G185400, Potri.001G097200, Potri.011G086800, Potri.002G173400, Potri.009G093400, Potri.T159800, Potri.004G177400, Potri.001G205400, Potri.005G237100, Potri.009G046800, Potri.007G101900, Potri.001G102500, Potri.006G122400, Potri.010G011800, Potri.010G169100, Potri.008G014800, Potri.011G075000, Potri.005G066600, Potri.010G230700,
Potri.005G040600, Potri.007G087700, Potri.015G027100, Potri.005G145500, Potri.003G100100, Potri.T165700, Potri.011G015600, Potri.014G186600, Potri.012G104800, Potri.006G242900, Potri.014G036400, Potri.008G045600, Potri.018G073700, Potri.010G246500, Potri.018G023900, Potri.001G209800, Potri.T006600, Potri.008G046700, Potri.008G210300, Potri.002G015900, Potri.002G236800, Potri.005G000700, Potri.014G034600, Potri.001G132200, Potri.013G115500,
Potri.012G039300, Potri.008G116000, Potri.011G167700, Potri.004G051000, Potri.010G088300, Potri.013G017300, Potri.003G090700, Potri.003G030600, Potri.005G133100, Potri.T159900, Potri.011G042200, Potri.T151400, Potri.009G100400, Potri.010G119700, Potri.002G030700, Potri.007G079400, Potri.T141000, Potri.003G179100, Potri.001G083000, Potri.003G214500, Potri.T175600, Potri.004G218600, Potri.005G201400, Potri.001G407100, Potri.001G252600,
Potri.013G070200, Potri.012G125300, Potri.009G111300, Potri.009G097200, Potri.004G062900, Potri.003G066500, Potri.008G162300, Potri.001G107700, Potri.006G104700, Potri.018G044900, Potri.013G028700, Potri.013G143300, Potri.001G279200, Potri.017G095000, Potri.003G040000, Potri.013G152500, Potri.005G259700, Potri.019G122300, Potri.004G145800, Potri.004G049400, Potri.015G048000, Potri.014G069300, Potri.002G224000, Potri.018G085400, Potri.010G128500,
Potri.016G002800, Potri.019G132600, Potri.007G040200, Potri.019G133200, Potri.001G276200, Potri.012G057100, Potri.T140800, Potri.T107800, Potri.013G032000, Potri.015G121500, Potri.014G034700, Potri.019G124800, Potri.017G022800, Potri.018G085300, Potri.006G132500, Potri.011G008300, Potri.002G086100, Potri.002G218400, Potri.002G039100, Potri.017G078600, Potri.011G078200, Potri.014G167800, Potri.002G244300, Potri.018G139600, Potri.001G181900,
Potri.002G198100, Potri.014G066600, Potri.014G165600, Potri.011G074900, Potri.008G154200, Potri.010G192000, Potri.010G176200, Potri.001G109200, Potri.010G204000, Potri.003G194900, Potri.014G090700, Potri.001G317300, Potri.017G048800, Potri.008G065800, Potri.008G071300, Potri.001G258900, Potri.019G066000, Potri.005G165200, Potri.014G122700

Regulon: Potri.001G356100 targets
